Photosynthesis > photophosphorylation > photosystem II > photosynthetic acclimation > non-photochemical quenching (NPQ) > qE/qZ-type quenching > pH-sensor protein (PsbS)
Punica granatum, MapMan bin assignment (PLAZA 5.0)

Identifier: 1.1.1.5.3.1.1
Parent bin: Photosynthesis > photophosphorylation > photosystem II > photosynthetic acclimation > non-photochemical quenching (NPQ) > qE/qZ-type quenching

Genes assigned to this bin (1):
- PGR042G4000
